Thiamine diphosphate biosynthesis in Flavobacterium piscinae

Class: Cofactor biosynthesis. Proteins placed by automatic annotation (unreviewed entries).

Sub-pathway: thiamine diphosphate from thiamine phosphate
Step 1 of 1: thiamine-phosphate kinase (EC 2.7.4.16). Genes: thiL (EQG68_03810, A0A4Q1KV73)
  thiamine phosphate + ATP = thiamine diphosphate + ADP [RHEA:15913]
